# Fatty acid degradation - Candidatus Accumulibacter cognatus
KEGG pathway acog00071
Organism: Candidatus Accumulibacter cognatus (Prokaryotes > Bacteria > Betaproteobacteria > Accumulibacter)
Derived from the reference map by orthology, which does not show that the pathway is active here.
Only part of this genome's gene assignments is listed here.
Class: Metabolism > Lipid metabolism

[Reactions]
* trans-Hexadec-2-enoyl-CoA <=> (S)-3-Hydroxyhexadecanoyl-CoA. (S)-3-Hydroxyhexadecanoyl-CoA <=> trans-Hexadec-2-enoyl-CoA + H2O (R04738, EC 4.2.1.17). Catalysed by enoyl-CoA hydratase: HWD57_17185.
* trans-Tetradec-2-enoyl-CoA <=> (S)-3-Hydroxytetradecanoyl-CoA. (S)-3-Hydroxytetradecanoyl-CoA <=> trans-Tetradec-2-enoyl-CoA + H2O (R04740, EC 4.2.1.17). Catalysed by enoyl-CoA hydratase: HWD57_17185.
* 2-trans-Dodecenoyl-CoA <=> (S)-3-Hydroxydodecanoyl-CoA. (S)-3-Hydroxydodecanoyl-CoA <=> 2-trans-Dodecenoyl-CoA + H2O (R04170, EC 4.2.1.17). Catalysed by enoyl-CoA hydratase: HWD57_17185.
* trans-Dec-2-enoyl-CoA <=> (S)-Hydroxydecanoyl-CoA. (S)-Hydroxydecanoyl-CoA <=> trans-Dec-2-enoyl-CoA + H2O (R04744, EC 4.2.1.17). Catalysed by enoyl-CoA hydratase: HWD57_17185.
* trans-Oct-2-enoyl-CoA <=> (S)-3-Hydroxyoctanoyl-CoA. (S)-3-Hydroxyoctanoyl-CoA <=> trans-Oct-2-enoyl-CoA + H2O (R04746, EC 4.2.1.17). Catalysed by enoyl-CoA hydratase: HWD57_17185.
* Hexanoyl-CoA => trans-Hex-2-enoyl-CoA. Hexanoyl-CoA + FAD <=> trans-Hex-2-enoyl-CoA + FADH2 (R04751, EC 1.3.8.1). Catalysed by butyryl-CoA dehydrogenase: HWD57_10775.
* trans-Hex-2-enoyl-CoA <=> (S)-Hydroxyhexanoyl-CoA. (S)-Hydroxyhexanoyl-CoA <=> trans-Hex-2-enoyl-CoA + H2O (R04749, EC 4.2.1.17). Catalysed by enoyl-CoA hydratase: HWD57_17185.
* Butanoyl-CoA => Crotonoyl-CoA. Butanoyl-CoA + FAD <=> FADH2 + Crotonoyl-CoA (R01175, EC 1.3.8.1). Catalysed by butyryl-CoA dehydrogenase: HWD57_10775.
* Crotonoyl-CoA <=> (S)-3-Hydroxybutanoyl-CoA. (S)-3-Hydroxybutanoyl-CoA <=> Crotonoyl-CoA + H2O (R03026, EC 4.2.1.17). Catalysed by enoyl-CoA hydratase: HWD57_17185.

[Modules complete in this genome]
* beta-Oxidation (M00087)
